MapMan bin: Nucleotide metabolism > purines > ribonucleotide (RN) anabolism > aminoimidazole RN carboxylase (PUR6)
Species: Solanum lycopersicum
Database: MapMan bin assignment (MapMan store resource 539)
Identifier: 6.1.1.6
Parent bin: Nucleotide metabolism > purines > ribonucleotide (RN) anabolism

Genes assigned to this bin (1):
- LOC101255944 (phosphoribosylaminoimidazole carboxylase, chloroplastic)
